Organism: Cardamine hirsuta
Source: MapMan bin assignment (PLAZA 5.0)

Transcription factor (3):
CARHR015890, CARHR188100, CARHR202130

Regulatory protein (2):
CARHR027520 CARHR127520

MapMan bin: Cell wall organisation > cutin and suberin > biosynthesis regulation
Identifier: 21.9.3
Parent bin: Cell wall organisation > cutin and suberin
Child terms with annotated genes: Cell wall organisation > cutin and suberin > biosynthesis regulation > transcription factor (SHN) (3); Cell wall organisation > cutin and suberin > biosynthesis regulation > regulatory protein (CFL) (2)
